Path2Models BMID000000142467: Sesquiterpenoid and triterpenoid biosynthesis
Organism: Oryza sativa subsp. japonica
3 reactions and 4 genes.
The model assigns no subsystems; reactions are grouped by the KEGG pathway of their KEGG reaction, so a group may be only a fragment of its pathway. Arrows are two-way because the pipeline did not curate directions.

- 2 Farnesyl diphosphate ⇌ diphosphate(3-) + presqualene diphosphate in the intracellular. farnesyl-diphosphate:farnesyl-diphosphate farnesyltransferase (EC 2.5.1.-, 2.5.1.103, 2.5.1.21, 2.5.1.96), encoded by Os03t0805100_01 or Os07t0200700_01.
- H(+) + presqualene diphosphate + NADPH ⇌ diphosphate(3-) + squalene + NADP(+) in the intracellular. presqualene-diphosphate diphosphate-lyase (reducing, squalene-forming) (EC 1.3.1.-, 1.3.1.96, 2.5.1.21), encoded by Os03t0805100_01 or Os07t0200700_01.
- H(+) + squalene + dioxygen + NADPH ⇌ (S)-2,3-epoxysqualene + H2O + NADP(+) in the intracellular. squalene,NADPH:oxygen oxidoreductase (2,3-epoxidizing) (EC 1.14.13.132, 1.14.99.7), encoded by Os03t0231700_02 or Os03t0231800_02.